Pathway: Butanoate metabolism - Bacillus shivajii
KEGG pathway bshi00650
Organism: Bacillus shivajii (Prokaryotes > Bacteria > Bacilli > Bacillus)
Projected from a reference pathway through KEGG orthologs, so not all of it need apply to this organism.
Only part of this genome's gene assignments is listed here.
Class: Metabolism > Carbohydrate metabolism

[Reactions]
Acetyl-CoA <=> Acetoacetyl-CoA. 2 Acetyl-CoA <=> CoA + Acetoacetyl-CoA (R00238, EC 2.3.1.9). Catalysed by acetyl-CoA C-acetyltransferase: LGQ02_20145.
(S)-3-Hydroxy-3-methylglutaryl-CoA => Acetoacetate + Acetyl-CoA. (S)-3-Hydroxy-3-methylglutaryl-CoA <=> Acetyl-CoA + Acetoacetate (R01360, EC 4.1.3.4). Catalysed by hydroxymethylglutaryl-CoA lyase: LGQ02_05840.
Acetoacetate <=> Acetoacetyl-CoA. Succinyl-CoA + Acetoacetate <=> Succinate + Acetoacetyl-CoA (R00410, EC 2.8.3.5). Catalysed by 3-oxoacid CoA-transferase subunit A: LGQ02_05855; 3-oxoacid CoA-transferase subunit B: LGQ02_05860.
Acetoacetyl-CoA <=> Acetoacetate. Acetoacetyl-CoA + Acetate <=> Acetoacetate + Acetyl-CoA (R01359, EC 2.8.3.8). Catalysed by acetate CoA/acetoacetate CoA-transferase alpha subunit: LGQ02_09105; acetate CoA/acetoacetate CoA-transferase beta subunit: LGQ02_09110.
Succinate <=> Fumarate. Quinone + Succinate <=> Hydroquinone + Fumarate (R02164, EC 1.3.5.1). Catalysed by succinate dehydrogenase flavoprotein subunit: sdhA (LGQ02_15195); succinate dehydrogenase iron-sulfur subunit: sdhB (LGQ02_15190).
Pyruvate => Acetyl-CoA. Acetyl-CoA + Formate <=> CoA + Pyruvate (R00212, EC 2.3.1.54). Catalysed by formate C-acetyltransferase: pflB (LGQ02_16465).
Pyruvate => (S)-2-Acetolactate. (S)-2-Acetolactate + CO2 <=> 2 Pyruvate (R00226, EC 2.2.1.6). Catalysed by acetolactate synthase I/II/III large subunit: ilvB (LGQ02_20860); acetolactate synthase I/III small subunit: ilvN (LGQ02_20855).
Pyruvate => Acetyl-CoA. 2 Reduced ferredoxin + Acetyl-CoA + CO2 + 2 H+ <=> 2 Oxidized ferredoxin + Pyruvate + CoA (R01196, EC 1.2.7.1, 1.2.7.11). Catalysed by pyruvate ferredoxin oxidoreductase alpha subunit: LGQ02_11825; pyruvate ferredoxin oxidoreductase gamma subunit: LGQ02_11820; 2-oxoglutarate/2-oxoacid ferredoxin oxidoreductase subunit alpha: LGQ02_12335, LGQ02_18650; 2-oxoglutarate/2-oxoacid ferredoxin oxidoreductase subunit beta: LGQ02_12330, LGQ02_18655.
Butanal => Butanoyl-CoA. Butanal + CoA + NAD+ <=> Butanoyl-CoA + NADH + H+ (R01172, EC 1.2.1.10). Catalysed by acetaldehyde dehydrogenase / alcohol dehydrogenase: adhE (LGQ02_01075).
Butanoyl-CoA <=> Butanoylphosphate. Butanoyl-CoA + Orthophosphate <=> CoA + Butanoylphosphate (R01174, EC 2.3.1.19). Catalysed by phosphate butyryltransferase: LGQ02_07690.
Butanoyl-CoA => Crotonoyl-CoA. Butanoyl-CoA + FAD <=> FADH2 + Crotonoyl-CoA (R01175, EC 1.3.8.1). Catalysed by butyryl-CoA dehydrogenase: LGQ02_20130.
Butanoyl-CoA <=> Butanoic acid. Butanoyl-CoA + Acetate <=> Butanoic acid + Acetyl-CoA (R01179, EC 2.8.3.8). Catalysed by acetate CoA/acetoacetate CoA-transferase alpha subunit: LGQ02_09105; acetate CoA/acetoacetate CoA-transferase beta subunit: LGQ02_09110.
Butanoic acid <=> Butanoylphosphate. ATP + Butanoic acid <=> ADP + Butanoylphosphate (R01688, EC 2.7.2.7). Catalysed by butyrate kinase: buk (LGQ02_07700).
Crotonoyl-CoA <=> (S)-3-Hydroxybutanoyl-CoA. (S)-3-Hydroxybutanoyl-CoA <=> Crotonoyl-CoA + H2O (R03026, EC 4.2.1.150). Catalysed by short-chain-enoyl-CoA hydratase: LGQ02_05845.
(S)-3-Hydroxybutanoyl-CoA <=> Acetoacetyl-CoA. (S)-3-Hydroxybutanoyl-CoA + NAD+ <=> Acetoacetyl-CoA + NADH + H+ (R01975, EC 1.1.1.35). Catalysed by 3-hydroxyacyl-CoA dehydrogenase: LGQ02_17450.
(S)-3-Hydroxybutanoyl-CoA <=> Acetoacetyl-CoA. (S)-3-Hydroxybutanoyl-CoA + NADP+ <=> Acetoacetyl-CoA + NADPH + H+ (R01976, EC 1.1.1.157). Catalysed by 3-hydroxybutyryl-CoA dehydrogenase: LGQ02_20140.
(R)-3-Hydroxybutanoyl-CoA <=> Poly-beta-hydroxybutyrate. n (R)-3-Hydroxybutanoyl-CoA <=> Poly-beta-hydroxybutyrate + n CoA (R04254, EC 2.3.1.304). Catalysed by poly[(R)-3-hydroxyalkanoate] polymerase subunit PhaC: LGQ02_09400.
2-Hydroxyglutarate <=> 2-Hydroxyglutaryl-CoA. Acetyl-CoA + 2-Hydroxyglutarate <=> Acetate + 2-Hydroxyglutaryl-CoA (R04000, EC 2.8.3.12). Catalysed by glutaconate CoA-transferase, subunit A: LGQ02_18500; glutaconate CoA-transferase, subunit B: LGQ02_18495.
